# Clade-specific metabolism > Brassicaceae > glucosinolate degradation > nitrilase

Organism: Triticum turgidum
Source: MapMan bin assignment (PLAZA 5.0)

Genes assigned to this bin (5):
TRITD6Av1G150060 TRITD6Av1G150150 TRITD6Bv1G136470 TRITD6Bv1G136510 TRITD6Av1G150130

Identifier: 30.1.2.5
Parent bin: Clade-specific metabolism > Brassicaceae > glucosinolate degradation
